Hexose metabolism in Anopheles dirus

Class: Carbohydrate metabolism. Proteins placed by automatic annotation (unreviewed entries).

Member: aldose 1-epimerase (EC 5.1.3.3). Genes: ADIR005438 (A0A182NCS4)
  alpha-D-glucose = beta-D-glucose [RHEA:10264]
  alpha-D-galactose = beta-D-galactose [RHEA:28675]
Member: hexokinase (EC 2.7.1.1); glucokinase (EC 2.7.1.2). Genes: ADIR000084 (A0A182MXI1)
  D-glucose + ATP = D-glucose 6-phosphate + ADP + H(+) [RHEA:17825]
  a D-hexose + ATP = a D-hexose 6-phosphate + ADP + H(+) [RHEA:22740]
  D-fructose + ATP = D-fructose 6-phosphate + ADP + H(+) [RHEA:16125]
  D-mannose + ATP = D-mannose 6-phosphate + ADP + H(+) [RHEA:11028]
